# Phosphonate and phosphinate metabolism - Solanum dulcamara (climbing nightshade)
KEGG pathway sdul00440
Organism: Solanum dulcamara (climbing nightshade) (Eukaryotes > Plants > Eudicots > Nightshade family)
Derived from the reference map by orthology, which does not show that the pathway is active here.
Class: Metabolism > Metabolism of other amino acids

[Reactions]
2-Aminoethylphosphonate => CMP-2-aminoethylphosphonate. CTP + 2-Aminoethylphosphonate <=> Diphosphate + CMP-2-aminoethylphosphonate (R04247, EC 2.7.7.14). Catalysed by ethanolamine-phosphate cytidylyltransferase: 129891259, 129880688, 129876152.
CMP-2-aminoethylphosphonate => Diacylglyceryl-2-aminoethylphosphonate. CMP-2-aminoethylphosphonate + 1,2-Diacyl-sn-glycerol <=> CMP + Diacylglyceryl-2-aminoethylphosphonate (R04920, EC 2.7.8.1). Catalysed by ethanolaminephosphotransferase: 129880021.
N-Trimethyl-2-aminoethylphosphonate => CMP-N-trimethyl-2-aminoethylphosphonate. CTP + N-Trimethyl-2-aminoethylphosphonate <=> Diphosphate + CMP-N-trimethyl-2-aminoethylphosphonate (R02590, EC 2.7.7.15). Catalysed by choline-phosphate cytidylyltransferase: 129872214.
